Amino acid metabolism > biosynthesis > glutamate family > histidine > imidazoleglycerol-phosphate synthase
Populus trichocarpa, MapMan bin assignment (PLAZA 5.0)

Identifier: 4.1.1.2.5
Parent bin: Amino acid metabolism > biosynthesis > glutamate family > histidine

Genes assigned to this bin (2):
- LOC7463852 (imidazole glycerol phosphate synthase hisHF, chloroplastic)
- LOC7482280 (imidazole glycerol phosphate synthase hisHF, chloroplastic)
